Organism: Oryza sativa ssp. indica
Source: MapMan bin assignment (PLAZA 5.0)

Genes assigned to this bin (6):
OsR498G0510928400.01, OsR498G0203218700.01, OsR498G0203217600.01, OsR498G0815843500.01, OsR498G0612840200.01, OsR498G0510928200.01

MapMan bin: Chromatin organisation > post-translational histone modification > histone deacetylation > HD1 histone deacetylase family > class-I histone deacetylase activities > histone deacetylase (HDA8)
Identifier: 12.3.2.1.1.3
Parent bin: Chromatin organisation > post-translational histone modification > histone deacetylation > HD1 histone deacetylase family > class-I histone deacetylase activities
